Organism: Eragrostis curvula
Source: MapMan bin assignment (PLAZA 5.0)

Genes assigned to this bin (6):
EJB05_01490, EJB05_08309, EJB05_15636, EJB05_23515, EJB05_33624, EJB05_56416

MapMan bin: Lipid metabolism > phytosterol biosynthesis > phytosterol C4-demethylation complex > methylsterol monooxygenase component SMO1
Identifier: 5.5.2.1
Parent bin: Lipid metabolism > phytosterol biosynthesis > phytosterol C4-demethylation complex
